EMBL GEMs Pseudohaliea rubra DSM 19751: Valine, leucine, and isoleucine metabolism
Organism: Pseudohaliea rubra DSM 19751
20 reactions and 18 genes.
The model file names no subsystems; reactions are grouped by the subsystem or pathway that their identifiers have in BiGG, VMH, KEGG or MetaCyc, so a group may be only a fragment of its pathway.

- H2O + (S)-3-Hydroxyisobutyryl-CoA → CoA + H+ + 3-Hydroxy-2-methylpropanoate in the cytosol. 3-hydroxyisobutyryl-CoA hydrolase (EC 3.1.2.4), no gene assigned.
- NAD+ + 3-Hydroxy-2-methylpropanoate → H+ + NADH + (S)-Methylmalonate semialdehyde in the cytosol. 3-hydroxyisobutyrate dehydrogenase (EC 1.1.1.35), encoded by WP_035515533.1 or WP_035516118.1.
- O2 + 2 Isobutyryl-CoA → 2 H2O + 2 2-Methylprop-2-enoyl-CoA in the cytosol. Acyl CoA dehydrogenase  isobutyryl CoA (EC 1.3.99.2), encoded by WP_035513745.1.
- (R)-2,3-Dihydroxy-3-methylbutanoate → 3-Methyl-2-oxobutanoate + H2O in the cytosol. Dihydroxy-acid dehydratase (2,3-dihydroxy-3-methylbutanoate) (EC 4.2.1.9), encoded by WP_035513593.1 or WP_035514389.1.
- 3-Methyl-2-oxobutanoate + Acetyl-CoA + H2O → 3-Carboxy-3-hydroxy-4-methylpentanoate + CoA + H+ in the cytosol. 2-isopropylmalate synthase (EC 2.3.3.13), encoded by WP_035516504.1.
- 2-Isopropylmaleate + H2O ⇌ 3-Carboxy-3-hydroxy-4-methylpentanoate in the cytosol. 2-isopropylmalate hydratase (EC 4.2.1.33), encoded by WP_035515327.1 and WP_035515381.1.
- 2-Oxoglutarate + L-Valine ⇌ 3-Methyl-2-oxobutanoate + L-Glutamate in the cytosol. Valine transaminase (EC 2.6.1.6), encoded by WP_035514521.1 or WP_035514836.1 or WP_035516492.1.
- 3-Methyl-2-oxobutanoate + L-Alanine → Pyruvate + L-Valine in the cytosol. Valine-pyruvate aminotransferase (EC 2.6.1.66), encoded by WP_035513539.1.
- 2-Oxobutanoate + H+ + Pyruvate → (S)-2-Aceto-2-hydroxybutanoate + CO2 in the cytosol. 2-aceto-2-hydroxybutanoate synthase (EC 2.2.1.6), encoded by WP_035517921.1 and WP_035517932.1.
- (S)-2-Aceto-2-hydroxybutanoate + H+ + NADPH ⇌ (R)-2,3-Dihydroxy-3-methylpentanoate + NADP+ in the cytosol. Ketol-acid reductoisomerase (2-Acetolactate) (EC 1.1.1.86), encoded by WP_035517919.1.
- (R)-2,3-Dihydroxy-3-methylpentanoate → (S)-3-Methyl-2-oxopentanoate + H2O in the cytosol. Dihydroxy-acid dehydratase (2,3-dihydroxy-3-methylpentanoate) (EC 4.2.1.9), encoded by WP_035513593.1 or WP_035514389.1.
- 2-Oxoglutarate + L-Isoleucine ⇌ (S)-3-Methyl-2-oxopentanoate + L-Glutamate in the cytosol. Isoleucine transaminase (EC 2.6.1.42), encoded by WP_035514521.1 or WP_035516492.1.
- 2-Oxoglutarate + L-Leucine ⇌ 4-Methyl-2-oxopentanoate + L-Glutamate in the cytosol. Leucine transaminase (EC 2.6.1.67), encoded by WP_035514521.1 or WP_035514836.1.
- 4-Methyl-2-oxopentanoate + L-Glutamate → 2-Oxoglutarate + L-Leucine in the cytosol. Leucine transaminase (irreversible) (EC 2.6.1.67), encoded by WP_035516492.1.
- H+ + 2 Pyruvate → (S)-2-Acetolactate + CO2 in the cytosol. Acetolactate synthase (EC 2.2.1.6), encoded by WP_035517921.1 and WP_035517932.1.
- (R)-2,3-Dihydroxy-3-methylbutanoate + NADP+ ⇌ (S)-2-Acetolactate + H+ + NADPH in the cytosol. Ketol-acid reductoisomerase (2,3-dihydroxy-3-methylbutanoate) (EC 1.1.1.86), encoded by WP_035517919.1.
- 3-Carboxy-2-hydroxy-4-methylpentanoate + NAD+ → 3-Carboxy-4-methyl-2-oxopentanoate + H+ + NADH in the cytosol. 3-isopropylmalate dehydrogenase (EC 1.1.1.85), encoded by WP_035515329.1.
- 3-Carboxy-4-methyl-2-oxopentanoate + H+ → 4-Methyl-2-oxopentanoate + CO2 in the cytosol. 2-Oxo-4-methyl-3-carboxypentanoate decarboxylation (EC 1.1.1.85), spontaneous (no gene).
- 3-Carboxy-2-hydroxy-4-methylpentanoate ⇌ 2-Isopropylmaleate + H2O in the cytosol. 3-isopropylmalate dehydratase (EC 4.2.1.33), encoded by WP_035515327.1 and WP_035515381.1.
- L-Threonine → 2-Oxobutanoate + Ammonium in the cytosol. L-threonine deaminase (EC 4.3.1.19), encoded by WP_035515640.1 or WP_035516500.1.